EMBL GEMs Chromobacterium amazonense DSM 26508: 4 hydroxyphenylacetate catabolism
Organism: Chromobacterium amazonense DSM 26508
4 reactions and 1 gene.
The model file names no subsystems; reactions are grouped by the subsystem or pathway that their identifiers have in BiGG, VMH, KEGG or MetaCyc, so a group may be only a fragment of its pathway.

1. 3 4 dihydroxyphenylacetate 2 3 dioxygenase, EC 1.13.11.15
   O2 + 3-4-Dihydroxyphenylacetate → H+ + 2-Hydroxy-5-carboxymethylmuconate-Semialdehyde  (cytosol)

2. 5 carboxy 2 oxohept 3 enedioate decarboxylation
   H+ + 5-Carboxy-2-oxohept-3-enedioate → CO2 + 2-Hydroxyhepta-2-4-dienedioate  (cytosol)
   Genes: WP_071108438.1

3. 2hh24dd hydratase
   H2O + 2-Hydroxyhepta-2-4-dienedioate → 4-Hydroxy-2-ketopimelate  (cytosol)

4. 4h2kpi Lyase, EC 4.1.2.52
   4-Hydroxy-2-ketopimelate → Pyruvate + Succinic semialdehyde  (cytosol)